# Benzoate degradation - Enterococcus saccharolyticus
KEGG pathway esy00362
Organism: Enterococcus saccharolyticus (Prokaryotes > Bacteria > Bacilli > Enterococcus)
Genes are placed on KEGG's reference pathway by orthology. The organism may not use every step.
Only part of this genome's gene assignments is listed here.
Class: Metabolism > Xenobiotics biodegradation and metabolism

[Reactions]
  Catechol => 2-Hydroxymuconate semialdehyde. Catechol + Oxygen <=> 2-Hydroxymuconate semialdehyde (R00816, EC 1.13.11.2). Catalysed by catechol 2,3-dioxygenase: ACMHDP_10305, ACMHDP_13320.
  2-Hydroxymuconate <=> gamma-Oxalocrotonate (R03966, EC 5.3.2.6). Catalysed by 4-oxalocrotonate tautomerase: ACMHDP_01255.
  3-Sulfocatechol => 2-Hydroxymuconate. 3-Sulfocatechol + Oxygen + H2O <=> 2-Hydroxymuconate + Sulfite (R07795, EC 1.13.11.2). Catalysed by catechol 2,3-dioxygenase: ACMHDP_10305, ACMHDP_13320.
